Organism: Chenopodium quinoa
Source: MapMan bin assignment (PLAZA 5.0)

Subgroup 1 (2):
- LOC110694686 (protein GRIP-like)
- LOC110724877 (protein GRIP-like)

Subgroup 2 (2):
LOC110702875, AUR62025880

Subgroup 3 (2):
AUR62010900, AUR62021427

Subgroup 4 (2):
LOC110716231, AUR62041008

Subgroup 5 (2):
- LOC110713976 (golgin candidate 4-like)
- LOC110731594 (golgin candidate 4-like)

Subgroup 6 (2):
LOC110698791, LOC110703381

Subgroup 7 (2):
AUR62034774, LOC110683997

MapMan bin: Vesicle trafficking > post-Golgi trafficking > vesicle tethering > Golgin-mediated tethering
Identifier: 22.3.4.10
Parent bin: Vesicle trafficking > post-Golgi trafficking > vesicle tethering
Child terms with annotated genes: Vesicle trafficking > post-Golgi trafficking > vesicle tethering > Golgin-mediated tethering > golgin (GRIP) (2); Vesicle trafficking > post-Golgi trafficking > vesicle tethering > Golgin-mediated tethering > golgin (CASP) (2); Vesicle trafficking > post-Golgi trafficking > vesicle tethering > Golgin-mediated tethering > golgin (GC1) (2); Vesicle trafficking > post-Golgi trafficking > vesicle tethering > Golgin-mediated tethering > golgin (GC2) (2); Vesicle trafficking > post-Golgi trafficking > vesicle tethering > Golgin-mediated tethering > golgin (GC3/GC4) (2); Vesicle trafficking > post-Golgi trafficking > vesicle tethering > Golgin-mediated tethering > golgin (GC5/TMF) (2); Vesicle trafficking > post-Golgi trafficking > vesicle tethering > Golgin-mediated tethering > golgin (GC6) (2)
